Target: Bora
Organism: Rattus norvegicus (translated from human by orthology)
Identifier: Q5M864
Protein name: Protein aurora borealis

Regulation collected from pathway and interaction resources:
- Plk1 inhibits (majority of sources) or activates Bora [BioGRID, HINT, IntAct, NCI-PID, PhosphoSite, REACH, RLIMS-P, SIGNOR, Sparser, Wang, iPTMnet; PMID 27721411, 18615013, 19596235, 32707033, 33961781, 35271311, 18378770, 18521620, 27504491]
- Cdk1 (Cyclin-dependent kinase 1) acts on Bora [PhosphoSite, REACH, Sparser, iPTMnet; PMID 18521620, 25742493, 26779436, 34759346]
- Atr acts on Bora [PhosphoSite, REACH, iPTMnet; PMID 23592782, 24667170]
- Fgfr3 acts on Bora [HPRD, PhosphoPoint, SPIKE; PMID 16169070, 17145710]
- Gsk3b activates Bora [PhosphoSite, SIGNOR, iPTMnet; PMID 23442801, 23970419]
- Cdk9 (Cyclin-dependent kinase 9) acts on Bora [ELM, PhosphoSite, iPTMnet; PMID 25742493]
- E2f4 induces transcription of Bora [DoRothEA-A, ENCODE-proximal, HTRI, HTRIdb, PAZAR, ReMap, DoRothEA confidence A; PMID 15033491, 17531812]
- A0A0G2JSI8 regulates transcription of Bora [HTRIdb; PMID 20610535]
- Phosphorylation at Ser41 by Cdk1 [PhosphoSite]
- Phosphorylation at Ser112 by Cdk1 [PhosphoSite]
- Phosphorylation at Ser137 by Cdk1 [PhosphoSite]
- Phosphorylation at Ser254 by Cdk1 [PhosphoSite, REACH, Sparser; PMID 26779436, 34759346]; Gsk3b [SIGNOR; PMID 23442801]; Gsk3b [SIGNOR; PMID 23442801]
- Phosphorylation at Ser258 by Gsk3b [SIGNOR; PMID 23442801]; Gsk3b [SIGNOR; PMID 23442801]
- Phosphorylation at Ser279 by Gsk3b [PhosphoSite, SIGNOR; PMID 23442801]
- Phosphorylation at Ser458 by Plk1 [SIGNOR; PMID 18378770, 18521620]
- Phosphorylation at Ser472 by Plk1 [SIGNOR; PMID 18378770, 18521620]
- Phosphorylation at Thr476 by Plk1 [SIGNOR; PMID 18378770, 18521620]
- Binding partners, no direction known: Btrc [HINT, LMPID; PMID 18378770, 19615732]; Fez1 [HPRD, SPIKE; PMID 16169070, 17145710]